A KEGG organism pathway
Organism: Candidatus Electrothrix sp. GW3-4 (Prokaryotes > Bacteria > Thermodesulfobacteriota > Electrothrix)
Projected from a reference pathway through KEGG orthologs, so not all of it need apply to this organism.
Only part of this genome's gene assignments is listed here.

Reaction sequence 1 (genes listed for only part of it):
1. D-Glucose 1-phosphate => dTDP-glucose. Reaction R02328.
2. dTDP-glucose => dTDP-4-oxo-6-deoxy-D-glucose. dTDP-glucose <=> dTDP-4-oxo-6-deoxy-D-glucose + H2O (R06513, EC 4.2.1.46). Catalysed by dTDP-glucose 4,6-dehydratase: rfbB (WGN25_06670).
3. dTDP-4-oxo-6-deoxy-D-glucose => dTDP-4-dehydro-beta-L-rhamnose. Reaction R06514.
4. dTDP-4-dehydro-beta-L-rhamnose => dTDP-L-rhamnose. dTDP-L-rhamnose + NADP+ <=> dTDP-4-dehydro-beta-L-rhamnose + NADPH + H+ (R02777, EC 1.1.1.133). Catalysed by dTDP-4-dehydrorhamnose reductase: rfbD (WGN25_11855).

Further reactions:
D-Glucose 1-phosphate <=> D-Glucose 6-phosphate (R08639, EC 5.4.2.2). Catalysed by phosphoglucomutase: pgm (WGN25_16595).

The pathway described above: Streptomycin biosynthesis - Candidatus Electrothrix sp. GW3-4
KEGG pathway elgw00521
Class: Metabolism > Biosynthesis of other secondary metabolites

Streptomycin is an aminocyclitol-aminoglycoside antibiotic produced by Streptomyces griseus. Streptomycin consists of aminocyclitol (streptidine), 6-deoxyhexose (streptose), and N-methyl-L-glucosamine moieties, which are formed by independent biosynthetic pathways. All of the moieties are derived from D-glucose. The streptidine moiety is synthesized via myo-inositol, which is then oxidized at C-1 and transaminated to give scyllo-inosamine. After phosphorylation, the compound is transamidinated by arginine. The same procedure is repeated at the C-3 position. The streptose moiety is made from D-glucose via a dTDP-glucose pathway. The exact biosynthetic route for the N-methyl-L-glucosamine moiety is unknown, though the biosynthetic gene cluster have been proposed.

Modules complete in this genome:
dTDP-L-Rha biosynthesis, Glc-1P => dTDP-L-Rha (M00793)
